Ligand: Col5a2
Organism: Rattus norvegicus

Receptors in cell-cell communication lists:
- Ddr1 (Epithelial discoidin domain-containing receptor 1): listed by ConnectomeDB2025; inferred from the human pair; PMID 9659900
- Ddr2: listed by ConnectomeDB2025; inferred from the human pair; PMID 9659900